L-alanine degradation via dehydrogenase pathway in Eggerthia catenaformis OT 569 = DSM 20559

Class: Amino-acid degradation. Proteins placed by automatic annotation (unreviewed entries).

Sub-pathway: NH(3) and pyruvate from L-alanine
Step 1 of 1: alanine dehydrogenase (EC 1.4.1.1). Genes: HMPREF9943_00892 (M2Q1Q7)
  L-alanine + NAD(+) + H2O = pyruvate + NH4(+) + NADH + H(+) [RHEA:18405]
